Carbohydrate-active enzymes of one genome, by CAZy family (locus or protein name [GenBank protein]).
Glycoside Hydrolases (GH) in 6 proteins; GlycosylTransferases (GT) in 33 proteins; Carbohydrate Esterases (CE) in 6 proteins; Carbohydrate-Binding Modules (CBM) in 13 proteins

GH23 (1): Acear_0347 [ADL11894.1]
GH57 (2): Acear_0310 [ADL11859.1]; Acear_1086 [ADL12609.1]
GH77 (1): Acear_0829 [ADL12364.1]
GH108 (1): Acear_1216 [ADL12735.1]
GT2 (5): Acear_1723 [ADL13228.1]; Acear_2145 [ADL13633.1]; Acear_2167 [ADL13653.1]; Acear_0254 [ADL11804.1]; Acear_2124 [ADL13613.1]
GT4 (10): Acear_0302 [ADL11851.1]; Acear_1125 [ADL12647.1]; Acear_2115 [ADL13605.1]; Acear_2119 [ADL13608.1]; Acear_2154 [ADL13640.1]; Acear_2159 [ADL13645.1]; Acear_2161 [ADL13647.1]; Acear_2166 [ADL13652.1]; Acear_0255 [ADL11805.1]; Acear_0311 [ADL11860.1]
GT4+GT2 (1): Acear_0067 (fragment) [ADL11618.1]
GT5 (1): Acear_1088 [ADL12611.1]
GT9 (2): Acear_2168 [ADL13654.1]; Acear_2169 [ADL13655.1]
GT19 (1): Acear_2189 [ADL13675.1]
GT26 (1): Acear_0281 [ADL11830.1]
GT28 (1): Acear_0746 [ADL12286.1]
GT30 (1): Acear_2170 [ADL13656.1]
GT35 (2): Acear_1084 [ADL12607.1]; Acear_1105 [ADL12628.1]
GT51 (1): Acear_0405 [ADL11952.1]
GT119 (2): Acear_0745 [ADL12285.1]; Acear_0563 [ADL12106.1]
GT121 (2): Acear_2164 [ADL13650.1]; Acear_2120 [ADL13609.1]
GTnc (2): Acear_1601 [ADL13107.1]; Acear_2148 [ADL13636.1]
CE4 (2): Acear_1585 [ADL13091.1]; Acear_1586 [ADL13092.1]
CE9 (1): Acear_1539 [ADL13045.1]
CE11 (1): Acear_2193 [ADL13679.1]
CE14 (1): Acear_0301 [ADL11850.1]
CBM48+CBM34+GH13 (1): Acear_0828 [ADL12363.1]
CBM50 (2): Acear_0078 [ADL11629.1]; Acear_0080 [ADL11631.1]
CBM50+CBM50 (6): Acear_0427 [ADL11973.1]; Acear_1110 [ADL12633.1]; Acear_1564 [ADL13070.1]; Acear_1588 [ADL13094.1]; Acear_1815 [ADL13320.1]; Acear_1845 [ADL13349.1]
CBM50+CBM50+CBM50 (1): Acear_1228 [ADL12746.1]
CBM50+CE4 (1): Acear_1268 [ADL12783.1]
CBMnc (1): Acear_0308 [ADL11857.1]

Together, these records describe Acetohalobium arabaticum DSM 5501.